5-phospho-alpha-D-ribose 1-diphosphate biosynthesis in Mycobacterium shottsii

Class: Metabolic intermediate biosynthesis. Proteins placed by automatic annotation (unreviewed entries).

Sub-pathway: 5-phospho-alpha-D-ribose 1-diphosphate from D-ribose 5-phosphate (route I)
Step 1 of 1: ribose-phosphate diphosphokinase (EC 2.7.6.1). Genes: prs (MSHO_02600, A0A7I7L5A5)
  D-ribose 5-phosphate + ATP = 5-phospho-alpha-D-ribose 1-diphosphate + AMP + H(+) [RHEA:15609]
